EMBL GEMs Halomonas utahensis P halo: Reactions with no subsystem
Organism: Halomonas utahensis P halo
14 reactions and 12 genes.

1. Alcohol dehydrogenase (propanol) (ALCD3), EC 1.1.1.202
   NAD+ + 1-Propanol ⇌ H+ + NADH + Propanal  (cytosol)
   Genes: WP_077530858.1

2. Arsenate reductase (thioredoxin) (ASR2), EC 1.20.4.4
   Arsenate + Reduced thioredoxin → Arsenite + H2O + Oxidized thioredoxin  (cytosol)
   Genes: WP_077529530.1

3. CYSS2, EC 2.5.1.47
   O-Acetyl-L-serine + Thiosulfate → Acetate + S-Sulfo-L-cysteine  (cytosol)
   Genes: WP_077528897.1

4. 3 hydroxyacyl CoA dehydratase  3 hydroxydodecanoyl CoA (ECOAH5_2)
   (S)-3-Hydroxydodecanoyl-CoA ⇌ H2O + Trans Dodec 2 enoyl CoA  (cytosol)
   Genes: WP_077529159.1 or WP_077530548.1

5. Glutaredoxin reductase (GRXR), EC 1.8.4.2
   Glutaredoxin (oxidized) + 2 Reduced glutathione → Glutaredoxin (reduced) + Oxidized glutathione  (cytosol)
   Genes: WP_077528692.1 or WP_077528865.1 or WP_077529618.1

6. 3-ketoacyl-CoA thiolase (KAT2), EC 2.3.1.9
   3-Oxohexanoyl-CoA + CoA → Acetyl-CoA + Butanoyl-CoA  (cytosol)
   Genes: WP_077530653.1 or WP_077530719.1 or WP_077531202.1

7. Hydroxymethylglutaryl CoA synthase (ir) (HMGCOASi), EC 2.3.3.10
   Acetoacetyl-CoA + Acetyl-CoA + H2O → CoA + H+ + Hydroxymethylglutaryl CoA  (cytosol)

8. 3-ketoacyl-CoA thiolase (KAT3), EC 2.3.1.9
   3-Oxooctanoyl-CoA + CoA → Acetyl-CoA + Hexanoyl-CoA (n-C6:0CoA)  (cytosol)
   Genes: WP_077530719.1 or WP_077531202.1

9. 3-ketoacyl-CoA thiolase (KAT4), EC 2.3.1.9
   3-Oxodecanoyl-CoA + CoA → Acetyl-CoA + Octanoyl-CoA (n-C8:0CoA)  (cytosol)
   Genes: WP_077530719.1 or WP_077531202.1

10. 3-ketoacyl-CoA thiolase (KAT5), EC 2.3.1.9
   3-Oxododecanoyl-CoA + CoA → Acetyl-CoA + Decanoyl-CoA (n-C10:0CoA)  (cytosol)
   Genes: WP_077530719.1 or WP_077531202.1

11. 3-ketoacyl-CoA thiolase (KAT6), EC 2.3.1.9
   3-Oxotetradecanoyl-CoA + CoA → Acetyl-CoA + Dodecanoyl-CoA (n-C12:0CoA)  (cytosol)
   Genes: WP_077530719.1 or WP_077531202.1

12. 3-ketoacyl-CoA thiolase (KAT7), EC 2.3.1.9
   3-Oxohexadecanoyl-CoA + CoA → Acetyl-CoA + Tetradecanoyl-CoA (n-C14:0CoA)  (cytosol)
   Genes: WP_077530719.1 or WP_077531202.1

13. Succinyldiaminopimelate transaminase (SDPTAi), EC 2.6.1.17
   L-Glutamate + N-Succinyl-2-L-amino-6-oxoheptanedioate → 2-Oxoglutarate + N-Succinyl-LL-2,6-diaminoheptanedioate  (cytosol)
   Genes: WP_077529422.1

14. Biomass reaction (Growth)
   0.000215957 10-Formyltetrahydrofolate + 0.497466 L-Alanine + 0.000215957 S-Adenosyl-L-methionine + 0.286451 L-Arginine + 0.233442 L-Asparagine + 0.233442 L-Aspartate + 52.4155 ATP + 0.00504062 Calcium + 0.00504062 Chloride + 0.000557809 CoA + 9.68419e-05 Co2+ + 0.129292 CTP + 0.000686609 Cu2+ + 0.0886878 L-Cysteine + 0.0253397 DATP + 0.0261638 DCTP + 0.0261638 DGTP + 0.0253397 DTTP + 0.000215957 FAD + 0.00650293 Fe2+ + 0.00756142 Fe3+ + 0.254849 L-Glutamine + 0.254849 L-Glutamate + 0.59329 Glycine + 0.208303 GTP + 47.0666 H2O + 0.0917461 L-Histidine + 0.281354 L-Isoleucine + 0.189029 Potassium + 0.436303 L-Leucine + 0.332324 L-Lysine + 0.148832 L-Methionine + 0.00840103 Magnesium + 0.000215957 5,10-Methylenetetrahydrofolate + 0.000669178 Mn2+ + 9.68419e-05 Menaquinol 8 + 0.00177318 NAD+ + 0.000432883 NADP+ + 0.179414 L-Phenylalanine + 0.214074 L-Proline + 0.000215957 Pyridoxal 5'-phosphate + 0.000215957 Riboflavin + 0.208977 L-Serine + 0.004201 Sulfate + 0.000215957 5,6,7,8-Tetrahydrofolate + 0.000215957 Thiamine diphosphate + 0.245675 L-Threonine + 0.0550478 L-Tryptophan + 0.133541 L-Tyrosine + 0.0968419 Undecaprenyl-diphospho-N-acetylmuramoyl-(N-acetylglucosamine)-L-ala-D-glu-meso-2,6-diaminopimeloyl-D-ala-D-ala + 0.139553 UTP + 0.409798 L-Valine + 0.000330231 Zinc → 52.2462 ADP + 52.2462 H+ + 52.242 Phosphate + 0.749462 Diphosphate  (cytosol)